One subsystem of EMBL GEMs Thermoanaerobacterium xylanolyticum LX 11, a genome-scale metabolic model of Thermoanaerobacterium xylanolyticum LX 11: 24 reactions and 8 genes.
The model file names no subsystems; reactions are grouped by the subsystem or pathway that their identifiers have in BiGG, VMH, KEGG or MetaCyc, so a group may be only a fragment of its pathway.

reaction | equation | compartment | EC | gene rule | PMID
4 aminobutyrate reversible transport in via proton symport | 4-Aminobutanoate [extracellular space] + H+ [extracellular space] <-> 4-Aminobutanoate [cytosol] + H+ [cytosol] | several | - | WP_013788371.1 | -
Acetaldehyde reversible transport | Acetaldehyde [extracellular space] <-> Acetaldehyde [cytosol] | several | - | none (spontaneous) | -
L arganine reversible transport via proton symport | L-Arginine [extracellular space] + H+ [extracellular space] -> L-Arginine [cytosol] + H+ [cytosol] | several | - | WP_013786993.1 or WP_013788371.1 or WP_013788722.1 | -
Benzoate transport (diffusion) | Benzoate [extracellular space] <-> Benzoate [cytosol] | several | - | none (spontaneous) | -
Lysine/Cadaverine antiporter | 1,5-Diaminopentane [cytosol] + H+ [extracellular space] + L-Lysine [extracellular space] -> H+ [cytosol] + L-Lysine [cytosol] + 1,5-Diaminopentane [extracellular space] | several | - | - | -
Choline transport via proton symport | Choline [extracellular space] + H+ [extracellular space] <-> Choline [cytosol] + H+ [cytosol] | several | - | - | -
Citrate transport via succinate antiport | Succinate [cytosol] + Citrate [extracellular space] -> Citrate [cytosol] + Succinate [extracellular space] | several | - | - | -
CO2 transporter via diffusion | CO2 [extracellular space] <-> CO2 [cytosol] | several | - | none (spontaneous) | -
Glyceraldehyde facilitated diffusion | D-Glyceraldehyde [extracellular space] <-> D-Glyceraldehyde [cytosol] | several | - | - | -
Glycolate transport via proton symport, reversible | Glycolate [extracellular space] + H+ [extracellular space] <-> Glycolate [cytosol] + H+ [cytosol] | several | - | - | -
Glycine reversible transport via proton symport | Glycine [extracellular space] + H+ [extracellular space] <-> Glycine [cytosol] + H+ [cytosol] | several | - | WP_013788371.1 | -
Guanine reversible transport via proton symport | Guanine [extracellular space] + H+ [extracellular space] -> Guanine [cytosol] + H+ [cytosol] | several | - | WP_013787503.1 | -
H2O transport via diffusion | H2O [extracellular space] <-> H2O [cytosol] | several | - | none (spontaneous) | -
H2St | Hydrogen sulfide [extracellular space] <-> Hydrogen sulfide [cytosol] | several | - | none (spontaneous) | -
Hypoxanthine reversible transport via proton symport | H+ [extracellular space] + Hypoxanthine [extracellular space] -> H+ [cytosol] + Hypoxanthine [cytosol] | several | - | WP_013787503.1 | -
Lactose transport via proton symport | H+ [extracellular space] + Lactose [extracellular space] <-> H+ [cytosol] + Lactose [cytosol] | several | - | - | -
Methanol diffusion | Methanol [extracellular space] <-> Methanol [cytosol] | several | - | - | -
Ammonia reversible transport | Ammonium [extracellular space] <-> Ammonium [cytosol] | several | - | WP_013787785.1 or WP_013787787.1 (can also be spontaneous) | -
O2 transport  diffusion | O2 [extracellular space] <-> O2 [cytosol] | several | - | none (spontaneous) | -
Phosphate reversible transport via symport | H+ [extracellular space] + Phosphate [extracellular space] <-> H+ [cytosol] + Phosphate [cytosol] | several | - | WP_013788749.1 | -
L proline reversible transport via proton symport | H+ [extracellular space] + L-Proline [extracellular space] <-> H+ [cytosol] + L-Proline [cytosol] | several | - | WP_013788371.1 | -
Spermidine transport out via proton antiport | Spermidine [cytosol] + H+ [extracellular space] -> H+ [cytosol] + Spermidine [extracellular space] | several | - | - | -
Uracil transport via facilated diffusion | Uracil [extracellular space] <-> Uracil [cytosol] | several | - | WP_013787055.1 | -
Urea transport via facilitate diffusion | Urea [extracellular space] <-> Urea [cytosol] | several | - | - | -

Subsystem: Transport, extracellular